A KEGG organism pathway
Organism: Loktanella salsilacus (Prokaryotes > Bacteria > Alphaproteobacteria > Loktanella)
Projected from a reference pathway through KEGG orthologs, so not all of it need apply to this organism.

Reaction sequence 1
1) L-Aspartate => 4-Phospho-L-aspartate. ATP + L-Aspartate <=> ADP + 4-Phospho-L-aspartate (R00480, EC 2.7.2.4). Catalysed by aspartate kinase: KBK07_12825.
2) 4-Phospho-L-aspartate => L-Aspartate 4-semialdehyde. L-Aspartate 4-semialdehyde + Orthophosphate + NADP+ <=> 4-Phospho-L-aspartate + NADPH + H+ (R02291, EC 1.2.1.11). Catalysed by aspartate-semialdehyde dehydrogenase: KBK07_11875.
3) L-Aspartate 4-semialdehyde => (2S,4S)-4-Hydroxy-2,3,4,5-tetrahydrodipicolinate. L-Aspartate 4-semialdehyde + Pyruvate <=> (2S,4S)-4-Hydroxy-2,3,4,5-tetrahydrodipicolinate + H2O (R10147, EC 4.3.3.7). Catalysed by 4-hydroxy-tetrahydrodipicolinate synthase: KBK07_02485, KBK07_18045.
4) (2S,4S)-4-Hydroxy-2,3,4,5-tetrahydrodipicolinate => 2,3,4,5-Tetrahydrodipicolinate. 2,3,4,5-Tetrahydrodipicolinate + NAD+ + H2O <=> (2S,4S)-4-Hydroxy-2,3,4,5-tetrahydrodipicolinate + NADH + H+ (R04198, EC 1.17.1.8). Catalysed by 4-hydroxy-tetrahydrodipicolinate reductase: KBK07_00100. Alternatively: 2,3,4,5-Tetrahydrodipicolinate + NADP+ + H2O <=> (2S,4S)-4-Hydroxy-2,3,4,5-tetrahydrodipicolinate + NADPH + H+ (R04199, EC 1.17.1.8). Catalysed by 4-hydroxy-tetrahydrodipicolinate reductase: KBK07_00100.
5) 2,3,4,5-Tetrahydrodipicolinate => N-Succinyl-2-L-amino-6-oxoheptanedioate. Succinyl-CoA + 2,3,4,5-Tetrahydrodipicolinate + H2O <=> CoA + N-Succinyl-2-L-amino-6-oxoheptanedioate (R04365, EC 2.3.1.117). Catalysed by 2,3,4,5-tetrahydropyridine-2,6-dicarboxylate N-succinyltransferase: dapD (KBK07_15680).
6) N-Succinyl-2-L-amino-6-oxoheptanedioate <=> N-Succinyl-LL-2,6-diaminoheptanedioate. N-Succinyl-LL-2,6-diaminoheptanedioate + 2-Oxoglutarate <=> N-Succinyl-2-L-amino-6-oxoheptanedioate + L-Glutamate (R04475, EC 2.6.1.17). Catalysed by acetylornithine/N-succinyldiaminopimelate aminotransferase: KBK07_10975.
7) N-Succinyl-LL-2,6-diaminoheptanedioate => LL-2,6-Diaminoheptanedioate. N-Succinyl-LL-2,6-diaminoheptanedioate + H2O <=> Succinate + LL-2,6-Diaminoheptanedioate (R02734, EC 3.5.1.18). Catalysed by succinyl-diaminopimelate desuccinylase: dapE (KBK07_15700).
8) LL-2,6-Diaminoheptanedioate <=> meso-2,6-Diaminoheptanedioate (R02735, EC 5.1.1.7). Catalysed by diaminopimelate epimerase: KBK07_13815.
9) meso-2,6-Diaminoheptanedioate => L-Lysine. meso-2,6-Diaminoheptanedioate <=> L-Lysine + CO2 (R00451, EC 4.1.1.20). Catalysed by diaminopimelate decarboxylase: lysA (KBK07_02410).

Further reactions
  N6-(L-1,3-Dicarboxypropyl)-L-lysine <=> L-Lysine. N6-(L-1,3-Dicarboxypropyl)-L-lysine + NAD+ + H2O <=> L-Lysine + 2-Oxoglutarate + NADH + H+ (R00715, EC 1.5.1.7). Catalysed by saccharopine dehydrogenase (NAD+, L-lysine forming): KBK07_00185.
  meso-2,6-Diaminoheptanedioate => UDP-N-acetylmuramoyl-L-alanyl-gamma-D-glutamyl-meso-2,6-diaminopimelate. ATP + UDP-N-acetylmuramoyl-L-alanyl-D-glutamate + meso-2,6-Diaminoheptanedioate <=> ADP + Orthophosphate + UDP-N-acetylmuramoyl-L-alanyl-gamma-D-glutamyl-meso-2,6-diaminopimelate (R02788, EC 6.3.2.13). Catalysed by UDP-N-acetylmuramoyl-L-alanyl-D-glutamate--2,6-diaminopimelate ligase: KBK07_04770.
  UDP-N-acetylmuramoyl-L-alanyl-gamma-D-glutamyl-meso-2,6-diaminopimelate => UDP-N-acetylmuramoyl-L-alanyl-D-glutamyl-6-carboxy-L-lysyl-D-alanyl-D-alanine. ATP + UDP-N-acetylmuramoyl-L-alanyl-gamma-D-glutamyl-meso-2,6-diaminopimelate + D-Alanyl-D-alanine <=> ADP + Orthophosphate + UDP-N-acetylmuramoyl-L-alanyl-D-glutamyl-6-carboxy-L-lysyl-D-alanyl-D-alanine (R04617, EC 6.3.2.10). Catalysed by UDP-N-acetylmuramoyl-tripeptide--D-alanyl-D-alanine ligase: murF (KBK07_04775).
  L-Homoserine <=> L-Aspartate 4-semialdehyde. L-Homoserine + NAD+ <=> L-Aspartate 4-semialdehyde + NADH + H+ (R01773, EC 1.1.1.3). Catalysed by homoserine dehydrogenase: KBK07_04510.
  L-Homoserine <=> L-Aspartate 4-semialdehyde. L-Homoserine + NADP+ <=> L-Aspartate 4-semialdehyde + NADPH + H+ (R01775, EC 1.1.1.3). Catalysed by homoserine dehydrogenase: KBK07_04510.

The pathway described above: Lysine biosynthesis - Loktanella salsilacus
KEGG pathway lsal00300
Class: Metabolism > Amino acid metabolism

Modules complete in this genome
  Lysine biosynthesis, succinyl-DAP pathway, aspartate => lysine (M00016)
